Novobiocin biosynthesis - Acidihalobacter prosperus
KEGG pathway aprs00401
Organism: Acidihalobacter prosperus (Prokaryotes > Bacteria > other Gammaproteobacteria > Acidihalobacter)
Derived from the reference map by orthology, which does not show that the pathway is active here.
Class: Metabolism > Biosynthesis of other secondary metabolites

[Reactions]
- L-Tyrosine <=> 3-(4-Hydroxyphenyl)pyruvate. L-Tyrosine + 2-Oxoglutarate <=> 3-(4-Hydroxyphenyl)pyruvate + L-Glutamate (R00734, EC 2.6.1.1, 2.6.1.9). Catalysed by aspartate aminotransferase: BI364_07580; histidinol-phosphate aminotransferase: BI364_06745.
- Prephenate => 3-(4-Hydroxyphenyl)pyruvate. Prephenate + NAD+ <=> 3-(4-Hydroxyphenyl)pyruvate + CO2 + NADH + H+ (R01728, EC 1.3.1.12). Catalysed by prephenate dehydrogenase: BI364_06370.
